Protein glycosylation in Brachypodium distachyon

Class: Protein modification. Proteins placed by automatic annotation (unreviewed entries).

Member: alpha-1,3-mannosyl-glycoprotein 2-beta-N-acetylglucosaminyltransferase (EC 2.4.1.101). Genes: LOC100835640 (I1IFU0)
  N(4)-(alpha-D-Man-(1->3)-[alpha-D-Man-(1->3)-[alpha-D-Man-(1->6)]-alpha-D-Man-(1->6)]-beta-D-Man-(1->4)-beta-D-GlcNAc-(1->4)-beta-D-GlcNAc)-L-asparaginyl-[protein] (N-glucan mannose isomer 5A1,2) + UDP-N-acetyl-alpha-D-glucosamine = N(4)-{beta-D-GlcNAc-(1->2)-alpha-D-Man-(1->3)-[alpha-D-Man-(1->3)-[alpha-D-Man-(1->6)]-alpha-D-Man-(1->6)]-beta-D-Man-(1->4)-beta-D-GlcNAc-(1->4)-beta-D-GlcNAc}-L-asparaginyl-[protein] + UDP + H(+) [RHEA:11456]
Member: alpha-1,6-mannosyl-glycoprotein 2-beta-N-acetylglucosaminyltransferase (EC 2.4.1.143). Genes: LOC100832652 (I1IDI1)
  an N(4)-{beta-D-GlcNAc-(1->2)-alpha-D-Man-(1->3)-[alpha-D-Man-(1->6)]-beta-D-Man-(1->4)-beta-D-GlcNAc-(1->4)-beta-D-GlcNAc}-L-asparaginyl-[protein] + UDP-N-acetyl-alpha-D-glucosamine = N(4)-{beta-D-GlcNAc-(1->2)-alpha-D-Man-(1->3)-[beta-D-GlcNAc-(1->2)-alpha-D-Man-(1->6)]-beta-D-Man-(1->4)-beta-D-GlcNAc-(1->4)-beta-D-GlcNAc}-L-asparaginyl-[protein] + UDP + H(+) [RHEA:12941]
Member: UDP-N-acetylglucosamine--dolichyl-phosphate N-acetylglucosaminephosphotransferase (EC 2.7.8.15). Genes: LOC100824570 (I1GRH7)
  a di-trans,poly-cis-dolichyl phosphate + UDP-N-acetyl-alpha-D-glucosamine = an N-acetyl-alpha-D-glucosaminyl-diphospho-di-trans,poly-cis-dolichol + UMP [RHEA:13289]
Member: dolichyl-phosphate beta-D-mannosyltransferase (EC 2.4.1.83). Genes: LOC100830714 (I1HHM0)
  a di-trans,poly-cis-dolichyl phosphate + GDP-alpha-D-mannose = a di-trans,poly-cis-dolichyl beta-D-mannosyl phosphate + GDP [RHEA:21184]
Member: dolichyl-diphosphooligosaccharide--protein glycotransferase (EC 2.4.99.18). Genes: LOC100824594 (I1HHI0), LOC100830628 (I1HRH5), LOC100821674 (I1J3B3)
  a di-trans,poly-cis-dolichyl diphosphooligosaccharide + L-asparaginyl-[protein] = N(4)-(oligosaccharide-(1->4)-N-acetyl-beta-D-glucosaminyl-(1->4)-N-acetyl-beta-D-glucosaminyl)-L-asparaginyl-[protein] + a di-trans,poly-cis-dolichyl diphosphate + H(+) [RHEA:22980]
Member: GDP-Man:Man1GlcNAc2-PP-dolichol alpha-1,3-mannosyltransferase (EC 2.4.1.132); GDP-Man:Man2GlcNAc2-PP-dolichol alpha-1,6-mannosyltransferase (EC 2.4.1.257). Genes: LOC100838439 (A0A0Q3KVU1)
  a beta-D-Man-(1->4)-beta-D-GlcNAc-(1->4)-alpha-D-GlcNAc-diphospho-di-trans,poly-cis-dolichol + GDP-alpha-D-mannose = an alpha-D-Man-(1->3)-beta-D-Man-(1->4)-beta-D-GlcNAc-(1->4)-alpha-D-GlcNAc-diphospho-di-trans,poly-cis-dolichol + GDP + H(+) [RHEA:29515]
  an alpha-D-Man-(1->3)-beta-D-Man-(1->4)-beta-D-GlcNAc-(1->4)-alpha-D-GlcNAc-diphospho-di-trans,poly-cis-dolichol + GDP-alpha-D-mannose = an alpha-D-Man-(1->3)-[alpha-D-Man-(1->6)]-beta-D-Man-(1->4)-beta-D-GlcNAc-(1->4)-alpha-D-GlcNAc-diphospho-di-trans,poly-cis-dolichol + GDP + H(+) [RHEA:29519]
Member: GDP-Man:Man3GlcNAc2-PP-dolichol alpha-1,2-mannosyltransferase (EC 2.4.1.131). Genes: LOC100841990 (I1IH32)
  an alpha-D-Man-(1->3)-[alpha-D-Man-(1->6)]-beta-D-Man-(1->4)-beta-D-GlcNAc-(1->4)-alpha-D-GlcNAc-diphospho-di-trans,poly-cis-dolichol + 2 GDP-alpha-D-mannose = an alpha-D-Man-(1->2)-alpha-D-Man-(1->2)-alpha-D-Man-(1->3)-[alpha-D-Man-(1->6)]-beta-D-Man-(1->4)-beta-D-GlcNAc-(1->4)-alpha-D-GlcNAc-diphospho-di-trans,poly-cis-dolichol + 2 GDP + 2 H(+) [RHEA:29523]
Member: dolichyl-P-Man:Man7GlcNAc2-PP-dolichol alpha-1,6-mannosyltransferase (EC 2.4.1.260). Genes: LOC100830072 (A0A0Q3E7M2)
  an alpha-D-Man-(1->2)-alpha-D-Man-(1->2)-alpha-D-Man-(1->3)-[alpha-D-Man-(1->2)-alpha-D-Man-(1->3)-alpha-D-Man-(1->6)]-beta-D-Man-(1->4)-beta-D-GlcNAc-(1->4)-alpha-D-GlcNAc-diphospho-di-trans,poly-cis-dolichol + a di-trans,poly-cis-dolichyl beta-D-mannosyl phosphate = an alpha-D-Man-(1->2)-alpha-D-Man-(1->2)-alpha-D-Man-(1->3)-[alpha-D-Man-(1->2)-alpha-D-Man-(1->3)-[alpha-D-Man-(1->6)]-alpha-D-Man-(1->6)]-beta-D-Man-(1->4)-beta-D-GlcNAc-(1->4)-alpha-D-GlcNAc-diphospho-di-trans,poly-cis-dolichol + a di-trans,poly-cis-dolichyl phosphate + H(+) [RHEA:29535]
Member: ditrans,polycis-polyprenyl diphosphate synthase [(2E,6E)-farnesyl diphosphate specific] (EC 2.5.1.87). Genes: LOC100835975 (A0A0Q3SDR9)
  n isopentenyl diphosphate + (2E,6E)-farnesyl diphosphate = a di-trans,poly-cis-polyprenyl diphosphate + n diphosphate [RHEA:53008]
Member: polyprenal reductase (EC 1.3.1.94). Genes: LOC100834872 (A0A0Q3ECN3)
  a di-trans,poly-cis-dolichal + NADP(+) = a di-trans,poly-cis-polyprenal + NADPH + H(+) [RHEA:80727]
Other members. Genes: STT3Ans (F1DRK3), STT3Asyn (F1DRK5), LOC100823967 (I1GM07), LOC100830687 (I1GPE9), LOC100823235 (I1GQL6), LOC104585564 (I1GW64), LOC100833777 (I1GZJ3), LOC100836123 (I1H0I7), LOC100832425 (I1H0W5), LOC100834948 (I1H1B4), LOC100832679 (I1H2P4), LOC100845452 (I1H2U3), LOC100842271 (I1H2U7), LOC100834235 (I1H5W5), LOC100831476 (I1HA65), LOC100845981 (I1HD63), LOC100838166 (I1HG25), LOC100838462 (I1HG26), LOC100838773 (I1HG27), LOC100836762 (I1HGQ9), LOC100845388 (I1HJ66), LOC100826658 (I1HL13), LOC100840112 (I1HUG4), LOC100822144 (I1HXJ9), LOC100839319 (I1I0I2), LOC100835024 (I1I0Q2), LOC100837496 (I1I4M5), LOC100821629 (I1I6N7), LOC100834636 (I1I7T8), LOC100828008 (I1I9H7), LOC100828920 (I1IAR0), LOC100840329 (I1IAW0), LOC100828196 (I1ICR1), LOC104584327 (I1IFK9), LOC100845433 (I1IGF7), LOC100821978 (I1IHF2), LOC100834037 (I1IL89), LOC100831684 (I1ILX2), LOC100822379 (I1IQB9), LOC100822686 (I1IQC0), LOC100826583 (I1IQN1), LOC100826910 (I1IRR8), LOC100837133 (I1IVE7), LOC100842542 (A0A0Q3GL56), LOC100822082 (A0A0Q3GN00), LOC100834872 (A0A0Q3H7I7), LOC100828844 (A0A0Q3HF19), LOC100834321 (A0A0Q3HKL5), LOC100822534 (A0A0Q3K0E0), LOC100829170 (A0A0Q3N7K0), BRADI_1g46796v3 (A0A0Q3NNR0), LOC100839246 (A0A2K2CRK1), LOC100842322 (A0A2K2DG90)
